UDP-alpha-D-xylose biosynthesis in Chitinophaga agrisoli

Class: Nucleotide-sugar biosynthesis. Proteins placed by automatic annotation (unreviewed entries).

Other members. Genes: F0L74_16210 (A0A5B2VP16)
